One subsystem of Gut microbiome atlas model msp_0766, a genome-scale metabolic model of unclassified Oscillibacter (metagenomic species pangenome msp_0766): 19 reactions.
The model file names no subsystems; reactions are grouped by the subsystem or pathway that their identifiers have in BiGG, VMH, KEGG or MetaCyc, so a group may be only a fragment of its pathway.

1. L-Arginine iminohydrolase, EC 3.5.3.6
   H2O + L-Arginine => NH3 + Citrulline  (cytosol)

2. L-Arginine carboxy-lyase, EC 4.1.1.19
   L-Arginine + H+ => CO2 + Agmatine  (cytosol)

3. Agmatine iminohydrolase, EC 3.5.3.12
   H2O + Agmatine => NH3 + N-Carbamoylputrescine  (cytosol)

4. N-Carbamoylputrescine amidohydrolase, EC 3.5.1.53
   H2O + 2 H+ + N-Carbamoylputrescine => CO2 + NH3 + Putrescine  (cytosol)

5. putrescine:2-oxoglutarate aminotransferase, EC 2.6.1.29, 2.6.1.82
   2-Oxoglutarate + Putrescine <=> L-Glutamate + 4-Aminobutanal  (cytosol)

6. ATP:L-glutamate 5-phosphotransferase, EC 2.7.2.11
   ATP + L-Glutamate + H+ <=> ADP + L-Glutamyl 5-phosphate  (cytosol)

7. L-Glutamate-5-semialdehyde:NADP+ 5-oxidoreductase (phosphorylationg), EC 1.2.1.41
   NADP + Phosphate + L-Glutamate5-semialdehyde <=> NADPH + L-Glutamyl 5-phosphate  (cytosol)

8. N2-Acetyl-L-ornithine:2-oxoglutarate aminotransferase, EC 2.6.1.11
   2-Oxoglutarate + N-Acetylornithine <=> L-Glutamate + 2-Acetamido-5-oxopentanoate  (cytosol)

9. 4-aminobutanal:NAD+ 1-oxidoreductase, EC 1.2.1.19, 1.2.1.3
   H2O + NAD + 4-Aminobutanal => NADH + 2 H+ + GABA  (cytosol)

10. N2-Acetyl-L-ornithine amidohydrolase, EC 3.5.1.14, 3.5.1.16
   H2O + N-Acetylornithine => Acetate + Ornithine  (cytosol)

11. Carbamoyl-phosphate:L-ornithine carbamoyltransferase, EC 2.1.3.3
   Ornithine + Carbamoylphosphate => Phosphate + 2 H+ + Citrulline  (cytosol)

12. Urea:carbon-dioxide ligase (ADP-forming), EC 6.3.4.6
   ATP + Urea + H2CO3 => ADP + Phosphate + H+ + Allophanate  (cytosol)

13. L-Proline:NAD+ 5-oxidoreductase, EC 1.5.1.2
   NAD + L-Proline <=> NADH + H+ + 1-Pyrroline-5-carboxylate  (cytosol)

14. L-Proline:NADP+ 5-oxidoreductase, EC 1.5.1.2
   NADP + L-Proline <=> NADPH + H+ + 1-Pyrroline-5-carboxylate  (cytosol)

15. ATP:N-acetyl-L-glutamate 5-phosphotransferase, EC 2.7.2.8
   ATP + H+ + N-Acetyl-L-glutamate <=> ADP + n-acetylglutamyl-phosphate  (cytosol)

16. 4-Guanidinobutanamide amidohydrolase, EC 3.5.1.4
   H2O + 4-Guanidinobutanamide => NH3 + 4-Guanidinobutanoate  (cytosol)

17. N-Methylimidazolidine-2,4-dione amidohydrolase (ATP-hydrolysing), EC 3.5.2.14
   2 H2O + ATP + N-Methylhydantoin => ADP + Phosphate + 2 H+ + N-Carbamoylsarcosine  (cytosol)

18. trans-4-Hydroxy-L-proline:NAD+ 5-oxidoreductase, EC 1.5.1.2, 1.5.1.12
   NAD + trans-4-Hydroxy-L-proline <=> NADH + H+ + 3-Hydroxy-L-1-pyrroline-5-carboxylate  (cytosol)

19. trans-4-Hydroxy-L-proline:NADP+ 5-oxidoreductase, EC 1.5.1.2, 1.5.1.12
   NADP + trans-4-Hydroxy-L-proline <=> NADPH + H+ + 3-Hydroxy-L-1-pyrroline-5-carboxylate  (cytosol)

Subsystem: Arginine and proline metabolism